# Carbon fixation pathways in prokaryotes - Mycobacterium tuberculosis H37Rv
KEGG pathway mtv00720
Organism: Mycobacterium tuberculosis H37Rv (Prokaryotes > Bacteria > Actinomycetota > Mycobacterium)
The steps and any description are KEGG's general ones. This genome's genes are matched to them by orthology.
Class: Metabolism > Energy metabolism

[Phosphate acetyltransferase-acetate kinase pathway, acetyl-CoA => acetate (module M00579, complete in this genome)]
Step 1: Acetyl-CoA <=> Acetyl phosphate. Acetyl-CoA + Orthophosphate <=> CoA + Acetyl phosphate (R00230, EC 2.3.1.8). Catalysed by phosphate acetyltransferase: RVBD_0408.
Step 2: Acetyl phosphate <=> Acetate. ATP + Acetate <=> ADP + Acetyl phosphate (R00315, EC 2.7.2.1). Catalysed by acetate kinase: RVBD_0409.

[Reductive citrate cycle (Arnon-Buchanan cycle) (module M00173, partly present)]
Step 1: Acetyl-CoA => Pyruvate. 2 Reduced ferredoxin + Acetyl-CoA + CO2 + 2 H+ <=> 2 Oxidized ferredoxin + Pyruvate + CoA (R01196, EC 1.2.7.11). Catalysed by 2-oxoglutarate/2-oxoacid ferredoxin oxidoreductase subunit alpha: RVBD_2455c; 2-oxoglutarate/2-oxoacid ferredoxin oxidoreductase subunit beta: RVBD_2454c.
Step 2: Pyruvate => Phosphoenolpyruvate. ATP + Pyruvate + Orthophosphate <=> AMP + Phosphoenolpyruvate + Diphosphate (R00206, EC 2.7.9.1). Catalysed by pyruvate, orthophosphate dikinase: RVBD_1127c.
Step 3: Phosphoenolpyruvate => Oxaloacetate. Reaction R00345. No gene is listed for this step.
* Alternative to steps 2-3: Pyruvate => Oxaloacetate. ATP + Pyruvate + HCO3- <=> ADP + Orthophosphate + Oxaloacetate (R00344, EC 6.4.1.1). Catalysed by pyruvate carboxylase: RVBD_2967c.
Step 4: Oxaloacetate => (S)-Malate. (S)-Malate + NAD+ <=> Oxaloacetate + NADH + H+ (R00342, EC 1.1.1.37). Catalysed by malate dehydrogenase: RVBD_1240.
Step 5: (S)-Malate <=> Fumarate. (S)-Malate <=> Fumarate + H2O (R01082, EC 4.2.1.2). Catalysed by fumarate hydratase, class II: RVBD_1098c.
Step 6: Fumarate <=> Succinate. Quinone + Succinate <=> Hydroquinone + Fumarate (R02164, EC 1.3.5.1). Catalysed by succinate dehydrogenase flavoprotein subunit: RVBD_0248c, RVBD_3318; succinate dehydrogenase iron-sulfur subunit: RVBD_0247c, RVBD_3319; succinate dehydrogenase cytochrome b subunit: RVBD_3316; succinate dehydrogenase membrane anchor subunit: RVBD_3317; succinate dehydrogenase flavoprotein subunit: RVBD_1552; succinate dehydrogenase iron-sulfur subunit: RVBD_1553; succinate dehydrogenase subunit C: RVBD_1554; succinate dehydrogenase subunit D: RVBD_1555.
Step 7: Succinate => Succinyl-CoA. ATP + Succinate + CoA <=> ADP + Orthophosphate + Succinyl-CoA (R00405, EC 6.2.1.5). Catalysed by succinyl-CoA synthetase alpha subunit: RVBD_0952; succinyl-CoA synthetase beta subunit: RVBD_0951.
Step 8: Succinyl-CoA => 2-Oxoglutarate. 2 Reduced ferredoxin + Succinyl-CoA + CO2 + 2 H+ <=> 2 Oxidized ferredoxin + 2-Oxoglutarate + CoA (R01197, EC 1.2.7.11, 1.2.7.3). Catalysed by 2-oxoglutarate/2-oxoacid ferredoxin oxidoreductase subunit alpha: RVBD_2455c; 2-oxoglutarate/2-oxoacid ferredoxin oxidoreductase subunit beta: RVBD_2454c.
Step 9: 2-Oxoglutarate => Isocitrate. Isocitrate + NADP+ <=> 2-Oxoglutarate + CO2 + NADPH + H+ (R00267, EC 1.1.1.42). Catalysed by isocitrate dehydrogenase: RVBD_0066c, RVBD_3339c.
Step 10: Isocitrate => cis-Aconitate. Isocitrate <=> cis-Aconitate + H2O (R01900, EC 4.2.1.3). Catalysed by aconitate hydratase: RVBD_1475c.
Step 11: cis-Aconitate => Citrate. Citrate <=> cis-Aconitate + H2O (R01325, EC 4.2.1.3). Catalysed by aconitate hydratase: RVBD_1475c.
Step 12: Citrate => (3S)-Citryl-CoA. Reaction R01322. No gene is listed for this step.
Step 13: (3S)-Citryl-CoA => Oxaloacetate + Acetyl-CoA. Reaction R00354. No gene is listed for this step.

[Further reactions]
* Acetyl-CoA => Malonyl-CoA. ATP + Acetyl-CoA + HCO3- <=> ADP + Orthophosphate + Malonyl-CoA (R00742, EC 6.4.1.2). Catalysed by acetyl-CoA carboxylase biotin carboxyl carrier protein: RVBD_3221c.
* (S)-Methylmalonyl-CoA => (R)-Methylmalonyl-CoA. (R)-Methylmalonyl-CoA <=> (S)-Methylmalonyl-CoA (R02765, EC 5.1.99.1). Catalysed by methylmalonyl-CoA/ethylmalonyl-CoA epimerase: RVBD_1322A.
* (R)-Methylmalonyl-CoA <=> Succinyl-CoA (R00833, EC 5.4.99.2). Catalysed by methylmalonyl-CoA mutase: RVBD_1492, RVBD_1493.
* Acetoacetyl-CoA => Acetyl-CoA. 2 Acetyl-CoA <=> CoA + Acetoacetyl-CoA (R00238, EC 2.3.1.16, 2.3.1.9). Catalysed by acetyl-CoA C-acetyltransferase: RVBD_0243, RVBD_0859, RVBD_0914c, RVBD_1074c, RVBD_1323, RVBD_1867, RVBD_3523, RVBD_3546, RVBD_3556c.
* 10-Formyltetrahydrofolate => 5,10-Methenyltetrahydrofolate. 5,10-Methenyltetrahydrofolate + H2O <=> 10-Formyltetrahydrofolate + H+ (R01655, EC 3.5.4.9). Catalysed by methylenetetrahydrofolate dehydrogenase (NADP+) / methenyltetrahydrofolate cyclohydrolase: RVBD_3356c.
* 5,10-Methenyltetrahydrofolate => 5,10-Methylenetetrahydrofolate. 5,10-Methylenetetrahydrofolate + NADP+ <=> 5,10-Methenyltetrahydrofolate + NADPH (R01220, EC 1.5.1.5). Catalysed by methylenetetrahydrofolate dehydrogenase (NADP+) / methenyltetrahydrofolate cyclohydrolase: RVBD_3356c.
* Acetate => Acetyl-CoA. ATP + Acetate + CoA <=> AMP + Diphosphate + Acetyl-CoA (R00235, EC 6.2.1.1). Catalysed by acetyl-CoA synthetase: RVBD_3667.

[Modules complete in this genome]
* Phosphate acetyltransferase-acetate kinase pathway, acetyl-CoA => acetate (M00579)
